Vitamin B6 metabolism in Anaerotruncus sp. AT3 (metagenomic species pangenome msp_0297)
Subsystem of Gut microbiome atlas model msp_0297, a genome-scale metabolic model of Anaerotruncus sp. AT3 (metagenomic species pangenome msp_0297). It holds 6 reactions.
The model file names no subsystems; reactions are grouped by the subsystem or pathway that their identifiers have in BiGG, VMH, KEGG or MetaCyc, so a group may be only a fragment of its pathway.

1. ATP:pyridoxal 5'-phosphotransferase, EC 2.7.1.35
   ATP + Pyridoxal → ADP + Pyridoxal phosphate  (cytosol)

2. Pyridoxine:NADP+ 4-oxidoreductase, EC 1.1.1.65
   NADPH + H+ + Pyridoxal → NADP + Pyridoxol  (cytosol)

3. ATP:pyridoxal 5'-phosphotransferase, EC 2.7.1.35
   ATP + Pyridoxol → ADP + Pyridoxine phosphate  (cytosol)

4. ATP:pyridoxal 5'-phosphotransferase, EC 2.7.1.35
   ATP + PM → ADP + Pyridoxamine phosphate  (cytosol)

5. O-Phospho-4-hydroxy-L-threonine:2-oxoglutarate aminotransferase, EC 2.6.1.52
   2-Oxoglutarate + 4-(Phosphonooxy)-threonine ⇌ L-Glutamate + 2-Oxo-3-hydroxy-4-phosphobutanoate  (cytosol)

6. O-Phospho-4-hydroxy-L-threonine phospho-lyase (adding water), EC 4.2.3.1
   H2O + 4-(Phosphonooxy)-threonine → Phosphate + H+ + 4-Hydroxy-L-threonine  (cytosol)